Organism: Rossellomorea aquimaris. Proteins placed by automatic annotation (unreviewed entries).

Member: N-acetylglucosaminyldiphosphoundecaprenol N-acetyl-beta-D-mannosaminyltransferase (EC 2.4.1.187). Genes: BHE18_12690 (A0A1J6W743)
  UDP-N-acetyl-alpha-D-mannosamine + N-acetyl-alpha-D-glucosaminyl-di-trans,octa-cis-undecaprenyl diphosphate = N-acetyl-beta-D-mannosaminyl-(1->4)-N-acetyl-alpha-D-glucosaminyl di-trans,octa-cis-undecaprenyl diphosphate + UDP + H(+) [RHEA:16053]

Pathway: teichoic acid biosynthesis (cell wall biogenesis) in Rossellomorea aquimaris.
